AGORA2 Dermacoccus nishinomiyaensis DSM 20448: Vitamin B6 metabolism
Organism: Dermacoccus nishinomiyaensis DSM 20448
9 reactions and 8 genes.

1. Erythrose 4-phosphate dehydrogenase, EC 1.2.1.72
   D-Erythrose 4-phosphate + Water + Nicotinamide adenine dinucleotide <-> 4-Phospho-D-erythronate + 2 proton + Nicotinamide adenine dinucleotide - reduced  (cytosol)
   Genes: g.244937.CDS.1933

2. Pyridoxine biosynthesis glutamine amidotransferase, EC 2.4.2.-
   Glyceraldehyde 3-phosphate + L-glutamine + D-ribulose 5-phosphate(2-) -> L-glutamate + 3 Water + proton + hydrogenphosphate + Pyridoxal 5-phosphate  (cytosol)
   Genes: g.244937.CDS.1744 or g.244937.CDS.1782

3. O-Phospho-4-hydroxy-L-threonine:2-oxoglutarate aminotransferase, EC 2.6.1.52
   L-glutamate + 2-Oxo-3-hydroxy-4-phosphobutanoate <-> 2-Oxoglutarate + O-Phospho-4-hydroxy-L-threonine  (cytosol)
   Genes: g.244937.CDS.2125

4. 4-Hydroxy-L-threonine synthase, EC 4.2.3.1
   Water + O-Phospho-4-hydroxy-L-threonine -> 4-Hydroxy-L-threonine + hydrogenphosphate  (cytosol)
   Genes: g.244937.CDS.823

5. Pyridoxamine Kinase, EC 2.7.1.35
   ATP + Pyridoxamine -> ADP + proton + Pyridoxamine 5-phosphate  (cytosol)
   Genes: g.244937.CDS.189 or g.244937.CDS.296

6. Pyridoxamine 5-Phosphate Oxidase, EC 1.4.3.5
   Water + O2 + Pyridoxamine 5-phosphate -> Hydrogen peroxide + Ammonium + Pyridoxal 5-phosphate  (cytosol)
   Genes: g.244937.CDS.2411

7. Pyridoxal Kinase, EC 2.7.1.35
   ATP + Pyridoxal -> ADP + proton + Pyridoxal 5-phosphate  (cytosol)
   Genes: g.244937.CDS.189 or g.244937.CDS.296

8. Pyridoxine Kinase, EC 2.7.1.35
   ATP + Pyridoxine -> ADP + proton + Pyridoxine 5-phosphate  (cytosol)
   Genes: g.244937.CDS.189 or g.244937.CDS.296

9. Pyridoxine 5-Phosphate Oxidase, EC 1.4.3.5
   O2 + Pyridoxine 5-phosphate -> Hydrogen peroxide + Pyridoxal 5-phosphate  (cytosol)
   Genes: g.244937.CDS.2411

Genes: g.244937.CDS.823, g.244937.CDS.1933, g.244937.CDS.2125, g.244937.CDS.2411, g.244937.CDS.1744, g.244937.CDS.1782, g.244937.CDS.189, g.244937.CDS.296